A KEGG organism pathway
Organism: Avibacterium paragallinarum (Prokaryotes > Bacteria > other Gammaproteobacteria > Avibacterium)
Genes are placed on KEGG's reference pathway by orthology. The organism may not use every step.

Genes:
EIA51_06505: endonuclease III [K10773; EC 3.2.2.-, 4.2.99.18]
EIA51_09060: uracil-DNA glycosylase [K03648; EC 3.2.2.27]
EIA51_00100: adenine DNA glycosylase [K03575; EC 3.2.2.31]
EIA51_02920: bifunctional DNA-formamidopyrimidine glycosylase/DNA-(apurinic or apyrimidinic site) lyase [K10563; EC 3.2.2.23, 4.2.99.18]
tag (EIA51_11025): DNA-3-methyladenine glycosylase I [K01246; EC 3.2.2.20]
EIA51_06625: exodeoxyribonuclease III [K01142; EC 3.1.11.2]
polA (EIA51_09790): DNA polymerase I [K02335; EC 2.7.7.7]
recJ (EIA51_04335): single-stranded-DNA-specific exonuclease RecJ [K07462; EC 3.1.-.-]

This pathway is Base excision repair - Avibacterium paragallinarum.
KEGG pathway apag03410
Class: Genetic Information Processing > Replication and repair
